A KEGG organism pathway
Organism: Streptomyces pratensis (Prokaryotes > Bacteria > Actinomycetota > Streptomyces)
Genes are placed on KEGG's reference pathway by orthology. The organism may not use every step.

[Reaction sequence 1]
Step 1: Pyruvate + Thiamin diphosphate => 2-(alpha-Hydroxyethyl)thiamine diphosphate. Pyruvate + Thiamin diphosphate <=> 2-(alpha-Hydroxyethyl)thiamine diphosphate + CO2 (R00014, EC 1.2.4.1). Catalysed by pyruvate dehydrogenase E1 component: Sfla_4643, Sfla_4454.
Step 2: 2-(alpha-Hydroxyethyl)thiamine diphosphate + Enzyme N6-(lipoyl)lysine <=> [Dihydrolipoyllysine-residue acetyltransferase] S-acetyldihydrolipoyllysine + Thiamin diphosphate (R03270, EC 1.2.4.1). Catalysed by pyruvate dehydrogenase E1 component: Sfla_4643, Sfla_4454.
Step 3: [Dihydrolipoyllysine-residue acetyltransferase] S-acetyldihydrolipoyllysine <=> Acetyl-CoA + Enzyme N6-(dihydrolipoyl)lysine. Acetyl-CoA + Enzyme N6-(dihydrolipoyl)lysine <=> CoA + [Dihydrolipoyllysine-residue acetyltransferase] S-acetyldihydrolipoyllysine (R02569, EC 2.3.1.12). Catalysed by pyruvate dehydrogenase E2 component (dihydrolipoyllysine-residue acetyltransferase): Sfla_4645.
Alternative to steps 1-3: Pyruvate => Acetyl-CoA. Pyruvate + CoA + NAD+ <=> Acetyl-CoA + CO2 + NADH + H+ (R00209, EC 1.2.1.104). Catalysed by pyruvate dehydrogenase E1 component: Sfla_4643, Sfla_4454; dihydrolipoyl dehydrogenase: Sfla_4646; pyruvate dehydrogenase E2 component (dihydrolipoyllysine-residue acetyltransferase): Sfla_4645. Alternatively: 2 Reduced ferredoxin + Acetyl-CoA + CO2 + 2 H+ <=> 2 Oxidized ferredoxin + Pyruvate + CoA (R01196, EC 1.2.7.11). Catalysed by 2-oxoglutarate/2-oxoacid ferredoxin oxidoreductase subunit alpha: Sfla_2592; 2-oxoglutarate/2-oxoacid ferredoxin oxidoreductase subunit beta: Sfla_2593.
Step 4: Enzyme N6-(dihydrolipoyl)lysine <=> Enzyme N6-(lipoyl)lysine. Enzyme N6-(dihydrolipoyl)lysine + NAD+ <=> Enzyme N6-(lipoyl)lysine + NADH + H+ (R07618, EC 1.8.1.4). Catalysed by dihydrolipoyl dehydrogenase: Sfla_4646.

[Reaction sequence 2]
Step 1: Acetyl-CoA <=> Acetyl phosphate. Acetyl-CoA + Orthophosphate <=> CoA + Acetyl phosphate (R00230, EC 2.3.1.8). Catalysed by phosphate acetyltransferase: Sfla_1906.
Step 2: Acetyl phosphate <=> Acetate. ATP + Acetate <=> ADP + Acetyl phosphate (R00315, EC 2.7.2.1). Catalysed by acetate kinase: Sfla_1907.

[Reaction sequence 3]
Step 1: Phosphoenolpyruvate + CO2 => Oxaloacetate. Orthophosphate + Oxaloacetate <=> H2O + Phosphoenolpyruvate + CO2 (R00345, EC 4.1.1.31). Catalysed by phosphoenolpyruvate carboxylase: Sfla_3770.
Step 2: Oxaloacetate <=> (S)-Malate. (S)-Malate + NAD+ <=> Oxaloacetate + NADH + H+ (R00342, EC 1.1.1.37). Catalysed by malate dehydrogenase: Sfla_2410.

[Further reactions]
Pyruvate <=> Phosphoenolpyruvate. ATP + Pyruvate + Orthophosphate <=> AMP + Phosphoenolpyruvate + Diphosphate (R00206, EC 2.7.9.1). Catalysed by pyruvate, orthophosphate dikinase: Sfla_4363.
Pyruvate <=> Phosphoenolpyruvate. ATP + Pyruvate + H2O <=> AMP + Phosphoenolpyruvate + Orthophosphate (R00199, EC 2.7.9.2). Catalysed by pyruvate, water dikinase: Sfla_6439.
Phosphoenolpyruvate => Pyruvate. ATP + Pyruvate <=> ADP + Phosphoenolpyruvate (R00200, EC 2.7.1.40). Catalysed by pyruvate kinase: Sfla_1908, Sfla_4818.
Acetyl phosphate => Acetate. Acetyl phosphate + H2O <=> Acetate + Orthophosphate (R00317, EC 3.6.1.7). Catalysed by acylphosphatase: Sfla_1723.
Acetate <=> Acetyl adenylate. ATP + Acetate <=> Diphosphate + Acetyl adenylate (R00316, EC 6.2.1.1). Catalysed by acetyl-CoA synthetase: Sfla_3414, Sfla_1071.
Acetyl adenylate <=> Acetyl-CoA. Acetyl adenylate + CoA <=> AMP + Acetyl-CoA (R00236, EC 6.2.1.1). Catalysed by acetyl-CoA synthetase: Sfla_3414, Sfla_1071.
Acetyl-CoA => Acetoacetyl-CoA. 2 Acetyl-CoA <=> CoA + Acetoacetyl-CoA (R00238, EC 2.3.1.9). Catalysed by acetyl-CoA C-acetyltransferase: Sfla_1930, Sfla_3823, Sfla_3617, Sfla_1129, Sfla_0679.
Acetyl-CoA => (S)-Malate. (S)-Malate + CoA <=> Acetyl-CoA + H2O + Glyoxylate (R00472, EC 2.3.3.9). Catalysed by malate synthase: Sfla_1036.
(S)-Malate <=> Pyruvate. (S)-Malate + NAD+ <=> Pyruvate + CO2 + NADH + H+ (R00214, EC 1.1.1.38). Catalysed by malate dehydrogenase (oxaloacetate-decarboxylating): Sfla_2021, Sfla_3943.
Pyruvate => Acetate. Pyruvate + Ubiquinone + H2O <=> Acetate + Ubiquinol + CO2 (R03145, EC 1.2.5.1). Catalysed by pyruvate dehydrogenase (quinone): Sfla_1100.
Acetyl-CoA => Malonyl-CoA. ATP + Acetyl-CoA + HCO3- <=> ADP + Orthophosphate + Malonyl-CoA (R00742, EC 6.4.1.2). Catalysed by acetyl-CoA/propionyl-CoA/long-chain acyl-CoA carboxylase, biotin carboxylase, biotin carboxyl carrier protein: Sfla_2335.
Acetyl-CoA => alpha-Isopropylmalate. alpha-Isopropylmalate + CoA <=> Acetyl-CoA + 3-Methyl-2-oxobutanoic acid + H2O (R01213, EC 2.3.3.13). Catalysed by 2-isopropylmalate synthase: Sfla_1812, Sfla_4349.
(R)-Lactate <=> Pyruvate. (R)-Lactate + NAD+ <=> Pyruvate + NADH + H+ (R00704, EC 1.1.1.28). Catalysed by D-lactate dehydrogenase: Sfla_4699.
Phosphoenolpyruvate => Pyruvate. Nucleoside triphosphate + Pyruvate <=> NDP + Phosphoenolpyruvate (R02320, EC 2.7.1.40). Catalysed by pyruvate kinase: Sfla_1908, Sfla_4818.
Oxaloacetate <=> Phosphoenolpyruvate. GTP + Oxaloacetate <=> GDP + Phosphoenolpyruvate + CO2 (R00431, EC 4.1.1.32). Catalysed by phosphoenolpyruvate carboxykinase (GTP): Sfla_2284.
Oxaloacetate <=> Phosphoenolpyruvate. ITP + Oxaloacetate <=> IDP + Phosphoenolpyruvate + CO2 (R00726, EC 4.1.1.32). Catalysed by phosphoenolpyruvate carboxykinase (GTP): Sfla_2284.
(S)-Malate <=> Fumarate. (S)-Malate <=> Fumarate + H2O (R01082, EC 4.2.1.2). Catalysed by fumarate hydratase, class I: Sfla_2224; fumarate hydratase, class II: Sfla_2225.
Ethanol <=> Acetaldehyde. Ethanol + NADP+ <=> Acetaldehyde + NADPH + H+ (R00746, EC 1.1.1.2). Catalysed by alcohol dehydrogenase (NADP+): Sfla_0383.
Acetaldehyde <=> Acetate. Acetaldehyde + NAD+ + H2O <=> Acetate + NADH + H+ (R00710, EC 1.2.1.3). Catalysed by aldehyde dehydrogenase (NAD+): Sfla_2345, Sfla_3599, Sfla_5121, Sfla_5401, Sfla_3450.
Acetaldehyde <=> Acetate. Acetaldehyde + NADP+ + H2O <=> Acetate + NADPH + H+ (R00711, EC 1.2.1.-). Catalysed by aldehyde dehydrogenase: Sfla_0494.
Ethanol <=> Acetaldehyde. Ethanol + NAD+ <=> Acetaldehyde + NADH + H+ (R00754, EC 1.1.1.1). Catalysed by S-(hydroxymethyl)glutathione dehydrogenase / alcohol dehydrogenase: Sfla_0751, Sfla_5122; alcohol dehydrogenase, propanol-preferring: Sfla_0508.
(R)-S-Lactoylglutathione => (R)-Lactate. (R)-S-Lactoylglutathione + H2O <=> Glutathione + (R)-Lactate (R01736, EC 3.1.2.6). Catalysed by hydroxyacylglutathione hydrolase: Sfla_1456, Sfla_5354.

[Compounds on the reference map, across all species]
Pyruvate; Acetyl-CoA; Acetate; Oxaloacetate; Succinate; Formate; Thiamin diphosphate; Phosphoenolpyruvate; Malonyl-CoA; Acetaldehyde; Fumarate; (S)-Malate; (S)-Lactate; Acetyl phosphate; (R)-Lactate; Acetoacetyl-CoA; (S)-Lactaldehyde; Ethanol; Methylglyoxal; (R)-Lactaldehyde; (R)-2-Hydroxybutane-1,2,4-tricarboxylate; (R)-2-Ethylmalate; alpha-Isopropylmalate; Acetylenedicarboxylate; (R)-S-Lactoylglutathione; 2-Hydroxyethylenedicarboxylate; 2-(alpha-Hydroxyethyl)thiamine diphosphate; Acetyl adenylate; 2-Propylmalate; Enzyme N6-(lipoyl)lysine; Enzyme N6-(dihydrolipoyl)lysine; [Dihydrolipoyllysine-residue acetyltransferase] S-acetyldihydrolipoyllysine

Name of this pathway: Pyruvate metabolism - Streptomyces pratensis
KEGG pathway sfa00620
Class: Metabolism > Carbohydrate metabolism

[Modules complete in this genome]
Phosphate acetyltransferase-acetate kinase pathway, acetyl-CoA => acetate (M00579)
CAM (Crassulacean acid metabolism), dark (M00168)
Pyruvate oxidation, pyruvate => acetyl-CoA (M00307)

[Related pathways]
Glycolysis / Gluconeogenesis; Citrate cycle (TCA cycle); Fatty acid biosynthesis; Alanine, aspartate and glutamate metabolism; Glycine, serine and threonine metabolism; Valine, leucine and isoleucine biosynthesis; Lysine biosynthesis; Glyoxylate and dicarboxylate metabolism; Propanoate metabolism; Butanoate metabolism; Nicotinate and nicotinamide metabolism; Biosynthesis of type II polyketide backbone; Biosynthesis of enediyne antibiotics
